Citric acid cycle in Bacteroides barnesiae DSM 18169 JCM 13652
Subsystem of AGORA2 Bacteroides barnesiae DSM 18169 JCM 13652, a genome-scale metabolic model of Bacteroides barnesiae DSM 18169 JCM 13652, version 2.01. It holds 16 reactions and 13 genes.

reaction | equation | compartment | EC | gene rule | PMID
ACONTa: aconitase (half-reaction A, Citrate hydro-lyase) | Citrate <-> cis-Aconitate + Water | cytosol | 4.2.1.3 | unknown gene and C510_RS0110810 | -
ACONTb: aconitase (half-reaction B, Isocitrate hydro-lyase) | cis-Aconitate + Water <-> Isocitrate | cytosol | 4.2.1.3 | unknown gene and C510_RS0110810 | -
ICDHx: isocitrate dehydrogenase NAD | Isocitrate + Nicotinamide adenine dinucleotide <-> 2-Oxoglutarate + Carbon dioxide + Nicotinamide adenine dinucleotide - reduced | cytosol | 1.1.1.41 | - | -
ICDHyr: isocitrate dehydrogenase (NADP) | Isocitrate + Nicotinamide adenine dinucleotide phosphate <-> 2-Oxoglutarate + Carbon dioxide + Nicotinamide adenine dinucleotide phosphate - reduced | cytosol | 1.1.1.42 | - | -
OOR2r: 2-oxoglutarate synthase (rev) | Carbon dioxide + Reduced ferredoxin + Succinyl-CoA <-> 2-Oxoglutarate + Coenzyme A + Oxidized ferredoxin + proton | cytosol | 1.2.7.3 | (C510_RS0100425 or C510_RS0111690) or C510_RS0100440 or (C510_RS0100435 or C510_RS0111695) or C510_RS0100420 | -
OAASr: Oxaloacetate synthase, reversible | Citrate + Coenzyme A + proton <-> Acetyl-CoA + Water + Oxaloacetate | cytosol | 2.3.3.1, 2.3.3.3, 4.1.3.7 | C510_RS0110800 | -
MDH: Malate Dehydrogenase | L-malate + Nicotinamide adenine dinucleotide <-> proton + Nicotinamide adenine dinucleotide - reduced + Oxaloacetate | cytosol | 1.1.1.299, 1.1.1.37 | C510_RS0107600 | -
PPCKr: phosphoenolpyruvate carboxykinase | ATP + Oxaloacetate <-> ADP + Carbon dioxide + Phosphoenolpyruvate | cytosol | 4.1.1.49 | pckA [C510_RS0111710] | -
SUCD4: succinate dehyrdogenase | Flavin adenine dinucleotide reduced + Ubiquinone-8 <-> Flavin adenine dinucleotide oxidized + Ubiquinol-8 | cytosol | 1.3.99.1 | C510_RS0111590 and C510_RS0111585 | -
FRD2: fumarate reductase | Fumarate + Menaquinol 8 -> Menaquinone 8 + Succinate | cytosol | 1.3.99.1 | C510_RS0111585 or (C510_RS0111585 and C510_RS0111590) | -
SUCD1: succinate dehydrogenase | Flavin adenine dinucleotide oxidized + Succinate <-> Flavin adenine dinucleotide reduced + Fumarate | cytosol | 1.3.5.2 | unknown gene and C510_RS0111590 and C510_RS0111585 | -
FRD3: fumarate reductase | 2-Demethylmenaquinol 8 + Fumarate -> 2-Demethylmenaquinone 8 + Succinate | cytosol | 1.3.99.1 | C510_RS0111585 or (C510_RS0111585 and C510_RS0111590) | -
SUCDi: succinate dehydrogenase (irreversible) | Ubiquinone-8 + Succinate -> Fumarate + Ubiquinol-8 | cytosol | 1.3.5.2 | C510_RS0111585 or (C510_RS0111590 and C510_RS0111585) | -
FRD7: fumarate reductase | Fumarate + Ubiquinol-8 -> Ubiquinone-8 + Succinate | cytosol | 1.3.99.1 | - | -
SUCOAS: succinyl-CoA synthetase (ADP-forming) | ATP + Coenzyme A + Succinate <-> ADP + hydrogenphosphate + Succinyl-CoA | cytosol | 6.2.1.5 | - | -
FUM: Fumarase | Fumarate + Water <-> L-malate | cytosol | 4.2.1.2 | C510_RS0114180 | -